Regulon: maker-scaffold02275-augustus-gene-0.16 targets (part 15 of 24)
Species: Castanea mollissima
Database: PlantRegMap

Genes with the motif in their promoter, continued:
g64080, maker-scaffold24658-augustus-gene-0.3, g47167, g23595, g59037, maker-scaffold04753-snap-gene-0.29, g29723, g65074, g76799, snap_masked-scaffold01551-abinit-gene-0.29, augustus_masked-scaffold15598-abinit-gene-0.1, g9324, g41617, g35397, g76663, g56048, g31998, g11421, maker-scaffold38747-snap-gene-0.2, g19073, g32651, maker-scaffold01708-augustus-gene-0.17, g35792, maker-scaffold03247-augustus-gene-0.21, g25934,
g35951, g37837, maker-scaffold02217-snap-gene-0.33, g65751, maker-scaffold06835-augustus-gene-0.15, maker-scaffold13544-snap-gene-0.9, augustus_masked-scaffold04461-abinit-gene-0.0, g61798, maker-scaffold00338-snap-gene-1.16, augustus_masked-scaffold31239-abinit-gene-0.0, maker-scaffold07730-snap-gene-0.14, g58866, g53127, g10599, g6307, g2743, g35032, snap_masked-scaffold04621-abinit-gene-0.13, maker-scaffold05691-augustus-gene-0.14, maker-scaffold00643-augustus-gene-0.32, g7261, g39457, g17210, g6655, g5288,
g30285, g70099, augustus_masked-scaffold02392-abinit-gene-0.3, augustus_masked-scaffold16022-abinit-gene-0.0, snap_masked-scaffold06044-abinit-gene-0.13, g35139, augustus_masked-scaffold12807-abinit-gene-0.1, g32381, g25197, g52846, augustus_masked-scaffold06782-abinit-gene-0.2, g28879, g15913, maker-scaffold12763-augustus-gene-0.5, g27578, g65, g528, augustus_masked-scaffold22349-abinit-gene-0.0, augustus_masked-scaffold02569-abinit-gene-0.1, augustus_masked-scaffold12375-abinit-gene-0.2, g1976, augustus_masked-scaffold16065-abinit-gene-0.0, g76053, augustus_masked-scaffold03749-abinit-gene-0.0, g46396,
maker-scaffold00136-augustus-gene-0.32, g77205, g52457, maker-scaffold10113-augustus-gene-0.5, g8068, g43494, maker-scaffold00458-augustus-gene-0.39, g64695, g68716, g60360, g67019, g2445, g55274, g44188, augustus_masked-scaffold02878-abinit-gene-0.7, g25679, maker-scaffold00483-snap-gene-0.34, maker-scaffold12937-augustus-gene-0.6, g40278, augustus_masked-scaffold19887-abinit-gene-0.0, g26100, g57626, g30033, g49307, g70782,
maker-scaffold02342-snap-gene-0.23, g57543, g11990, g14757, g22046, g4941, g32761, g55540, augustus_masked-scaffold03636-abinit-gene-0.6, snap_masked-scaffold05825-abinit-gene-0.8, g38126, g67710, maker-scaffold09816-augustus-gene-0.13, g69080, g2658, g19525, maker-scaffold02319-augustus-gene-0.30, augustus_masked-scaffold02167-abinit-gene-0.5, g19326, g5657, g64729, g54598, maker-scaffold10525-augustus-gene-0.11, augustus_masked-scaffold01193-abinit-gene-0.9, g40042,
augustus_masked-scaffold07951-abinit-gene-0.4, g14140, g48972, g59715, g25383, g62843, maker-scaffold03181-augustus-gene-0.22, g12257, maker-scaffold05834-snap-gene-0.23, g54310, maker-scaffold15109-augustus-gene-0.7, maker-scaffold03877-augustus-gene-0.17, maker-scaffold03931-snap-gene-0.16, g21074, g37704, g63712, maker-scaffold01151-augustus-gene-0.29, g30070, augustus_masked-scaffold07819-abinit-gene-0.4, g54616, g39787, g77408, maker-scaffold01338-snap-gene-0.45, snap_masked-scaffold13325-abinit-gene-0.5, g20049,
g14567, maker-scaffold27645-snap-gene-0.6, g32141, maker-scaffold20983-augustus-gene-0.4, g14769, g28043, g54627, maker-scaffold02207-snap-gene-0.28, augustus_masked-scaffold00100-abinit-gene-0.7, g27090, g38259, g43165, g34959, maker-scaffold00181-snap-gene-0.42, g6084, g50851, maker-scaffold02229-augustus-gene-0.15, g2311, g70804, maker-scaffold01708-augustus-gene-0.18, g56168, maker-scaffold11423-snap-gene-0.14, maker-scaffold03876-augustus-gene-0.22, maker-scaffold25550-snap-gene-0.2, g8091,
snap_masked-scaffold09968-abinit-gene-0.4, maker-scaffold11154-augustus-gene-0.4, g29364, g368, augustus_masked-scaffold00884-abinit-gene-0.3, maker-scaffold02822-augustus-gene-0.24, g2139, g64299, g7429, g35500, g35856, g10752, maker-scaffold05164-snap-gene-0.11, g17825, g4639, g21540, g4512, augustus_masked-scaffold00036-abinit-gene-0.3, g46277, augustus_masked-scaffold03459-abinit-gene-0.2, snap_masked-scaffold00119-abinit-gene-0.13, augustus_masked-scaffold03313-abinit-gene-0.5, maker-scaffold04233-augustus-gene-0.17, augustus_masked-scaffold09364-abinit-gene-0.1, augustus_masked-scaffold03555-abinit-gene-0.0,
g52202, maker-scaffold19274-augustus-gene-0.3, maker-scaffold03814-snap-gene-0.27, maker-scaffold03865-snap-gene-0.17, maker-scaffold12328-augustus-gene-0.5, maker-scaffold06037-augustus-gene-0.13, g8496, g54708, g19933, g33330, g65523, g66445, g65349, g71062, g41537, g61895, g26492, g69038, g36894, g53294, g6551, maker-scaffold03776-snap-gene-0.20, maker-scaffold03072-augustus-gene-0.25, g21890, g26366,
g76172, g31903, g44091, g5735, augustus_masked-scaffold01226-abinit-gene-0.11, augustus_masked-scaffold07564-abinit-gene-0.0, g5501, augustus_masked-scaffold19394-abinit-gene-0.2, g23152, maker-scaffold02241-augustus-gene-0.25, g27319, g31047, g18956, g32588, g17460, augustus_masked-scaffold00985-abinit-gene-0.5, augustus_masked-scaffold00009-abinit-gene-2.21, g53078, g9138, g66923, g18027, maker-scaffold00295-snap-gene-1.9, g20116, g21488, g21265,
snap_masked-scaffold11763-abinit-gene-0.6, g40268, maker-scaffold02467-snap-gene-0.22, g63220, maker-scaffold20047-snap-gene-0.5, maker-scaffold04474-augustus-gene-0.18, g54968, g22259, g12269, augustus_masked-scaffold09424-abinit-gene-0.2, g65507, g21911, g19747, g42220, snap_masked-scaffold00064-abinit-gene-1.25, g46774, g69760, g56368, g38592, augustus_masked-scaffold17917-abinit-gene-0.1, g55907, g66236, maker-scaffold10591-augustus-gene-0.8, g35002, g12475,
g45013, g40216, g33063, g61812, g7539, maker-scaffold01942-snap-gene-0.31, g32855, g9539, maker-scaffold05788-snap-gene-0.16, g38015, g56962, augustus_masked-scaffold14461-abinit-gene-0.1, maker-scaffold00158-snap-gene-1.52, g48174, g4327, g16992, maker-scaffold01390-augustus-gene-0.32, maker-scaffold02124-augustus-gene-0.27, g16641, g24492, g12278, g43460, maker-scaffold01893-augustus-gene-0.33, g43130, maker-scaffold07662-snap-gene-0.15,
g62163, augustus_masked-scaffold03091-abinit-gene-0.8, augustus_masked-scaffold02919-abinit-gene-0.1, g26977, g58141, maker-scaffold00934-augustus-gene-0.30, augustus_masked-scaffold06524-abinit-gene-0.0, g28788, maker-scaffold13331-snap-gene-0.2, maker-scaffold08985-snap-gene-0.20, g18412, maker-scaffold00233-augustus-gene-0.43, g39907, maker-scaffold12850-snap-gene-0.9, g17377, maker-scaffold02834-augustus-gene-0.18, g72486, maker-scaffold12591-augustus-gene-0.5, augustus_masked-scaffold00037-abinit-gene-1.21, g18085, g13296, g52393, g58264, g943, maker-scaffold00995-snap-gene-0.40,
augustus_masked-scaffold00047-abinit-gene-0.2, g78334, augustus_masked-scaffold06742-abinit-gene-0.5, g79857, g5243, maker-scaffold07323-snap-gene-0.7, g42186, g23208, g16353, g13720, g59250, g4011, g31322, g72585, g45938, g6967, g1730, augustus_masked-scaffold03448-abinit-gene-0.0, g18239, maker-scaffold04002-snap-gene-0.22, maker-scaffold14996-augustus-gene-0.6, g60094, g4774, g43202, g6047,
g30483, maker-scaffold00387-snap-gene-0.26, g71619, maker-scaffold02739-snap-gene-0.22, maker-scaffold02318-snap-gene-0.14, snap_masked-scaffold20403-abinit-gene-0.2, g14118, g3474, g42521, g38257, maker-scaffold02448-snap-gene-0.26, maker-scaffold02768-augustus-gene-0.20, g36896, g47585, g29305, g55346, g55568, augustus_masked-scaffold26967-abinit-gene-0.1, g18673, g88, g44067, g4359, g20598, snap_masked-scaffold29811-abinit-gene-0.1, g52334,
augustus_masked-scaffold03301-abinit-gene-0.5, g51968, g21, augustus_masked-scaffold06837-abinit-gene-0.2, g79150, g23755, augustus_masked-scaffold05576-abinit-gene-0.3, augustus_masked-scaffold24095-abinit-gene-0.0, augustus_masked-scaffold10610-abinit-gene-0.0, g67855, maker-scaffold02392-snap-gene-0.25, maker-scaffold00015-snap-gene-0.36, maker-scaffold04252-augustus-gene-0.10, augustus_masked-scaffold15980-abinit-gene-0.0, g34743, g24511, maker-scaffold06127-augustus-gene-0.14, g22831, g39200, g25683, augustus_masked-scaffold11287-abinit-gene-0.1, g13005, g26208, maker-scaffold07146-snap-gene-0.15, g6576,
g9002, maker-scaffold07153-augustus-gene-0.9, maker-scaffold04841-augustus-gene-0.17, maker-scaffold20715-augustus-gene-0.2, g15101, augustus_masked-scaffold00844-abinit-gene-0.2, g8251, maker-scaffold29818-augustus-gene-0.2, maker-scaffold26363-snap-gene-0.3, maker-scaffold12041-augustus-gene-0.11, g9739, g50476, g40103, maker-scaffold00017-snap-gene-1.65, g53810, g52227, g71718, g44433, maker-scaffold01970-snap-gene-0.41, g62307, maker-scaffold01555-augustus-gene-0.24, maker-scaffold00273-snap-gene-0.25, g608, maker-scaffold00302-augustus-gene-0.37, maker-scaffold09418-snap-gene-0.4,
maker-scaffold04095-augustus-gene-0.12, g53555, maker-scaffold03942-snap-gene-0.16, g80205, g76145, g13367, g19505, g4307, g56327, g64911, augustus_masked-scaffold07020-abinit-gene-0.1, g49951, g70315, maker-scaffold11013-snap-gene-0.5, g37409, g21012, maker-scaffold02809-augustus-gene-0.15, maker-scaffold10456-augustus-gene-0.11, g68955, g32153, g49334, g21342, g21619, augustus_masked-scaffold19369-abinit-gene-0.1, g72994,
augustus_masked-scaffold00456-abinit-gene-1.0, maker-scaffold06234-augustus-gene-0.13, g61509, g4567, augustus_masked-scaffold00338-abinit-gene-0.7, maker-scaffold03880-augustus-gene-0.28, maker-scaffold01324-augustus-gene-0.42, g23897, maker-scaffold02824-augustus-gene-0.23, maker-scaffold00753-augustus-gene-0.42, g42597, g73643, g2260, g21951, maker-scaffold01329-snap-gene-0.24, maker-scaffold01807-snap-gene-0.23, g4053, g42860, g44741, g66536, augustus_masked-scaffold03740-abinit-gene-0.3, augustus_masked-scaffold02562-abinit-gene-0.1, g40035, g40794, snap_masked-scaffold27308-abinit-gene-0.1,
g16855, g74111, g46158, augustus_masked-scaffold00079-abinit-gene-1.8, g68512, snap_masked-scaffold05240-abinit-gene-0.9, maker-scaffold05165-augustus-gene-0.15, maker-scaffold17517-augustus-gene-0.4, maker-scaffold09890-snap-gene-0.9, g2385, g44780, maker-scaffold15181-augustus-gene-0.5, g8079, g58462, g30197, g29603, maker-scaffold01965-augustus-gene-0.29, maker-scaffold03218-snap-gene-0.22, g75800, g75026, g20158, maker-scaffold07737-augustus-gene-0.11, g31416, snap_masked-scaffold02581-abinit-gene-0.28, g33635,
maker-scaffold00798-augustus-gene-0.46, maker-scaffold01193-augustus-gene-0.37, augustus_masked-scaffold11007-abinit-gene-0.0, g55546, maker-scaffold04821-snap-gene-0.21, snap_masked-scaffold07307-abinit-gene-0.7, g48668, g6387, g49388, augustus_masked-scaffold02994-abinit-gene-0.4, g15756, g60991, g26744, augustus_masked-scaffold00838-abinit-gene-0.2, g59413, augustus_masked-scaffold03121-abinit-gene-0.1, g64972, g71183, g16364, maker-scaffold01117-augustus-gene-0.29, g48736, g6572, g36693, g40353, g14697,
g26704, maker-scaffold27184-snap-gene-0.2, g38484, maker-scaffold00293-augustus-gene-0.34, g6901, g23796, maker-scaffold00897-augustus-gene-0.32, g29864, maker-scaffold00154-augustus-gene-1.28, g31471, augustus_masked-scaffold09201-abinit-gene-0.2, g28596, g54110, g34956, g29967, g61168, g67851, g54760, g50158, g58453, maker-scaffold27676-snap-gene-0.3, maker-scaffold00591-augustus-gene-0.48, g47857, g10248, maker-scaffold22700-augustus-gene-0.0,
maker-scaffold00084-snap-gene-0.31, maker-scaffold05899-augustus-gene-0.11, g39195, maker-scaffold01958-augustus-gene-0.22, g13493, g6508, g56835, g24328, snap_masked-scaffold25604-abinit-gene-0.1, maker-scaffold00998-augustus-gene-0.28, g34203, maker-scaffold02271-snap-gene-0.25, g11124, g12211, g40137, maker-scaffold02693-snap-gene-0.36, g71146, g25058, g8846, maker-scaffold03927-augustus-gene-0.14, maker-scaffold04614-augustus-gene-0.7, g25084, g20888, maker-scaffold01943-augustus-gene-0.29, g42398,
snap_masked-scaffold23757-abinit-gene-0.1, maker-scaffold06155-augustus-gene-0.11, g30272, g31324, snap_masked-scaffold04365-abinit-gene-0.9, maker-scaffold11782-augustus-gene-0.3, g41814, g32868, g57554, maker-scaffold00722-snap-gene-0.29, maker-scaffold05904-augustus-gene-0.20, maker-scaffold03365-augustus-gene-0.21, g10610, maker-scaffold07652-augustus-gene-0.10, g53980, g72308, maker-scaffold03835-augustus-gene-0.8, g25151, maker-scaffold06900-snap-gene-0.16, g46733, g35263, augustus_masked-scaffold03852-abinit-gene-0.2, g13113, maker-scaffold01056-snap-gene-0.39, g31037,
maker-scaffold10700-augustus-gene-0.4, g61107, g33808, augustus_masked-scaffold00757-abinit-gene-0.0, g40928, g14554, maker-scaffold00299-augustus-gene-0.33, g60011, g55835, maker-scaffold19882-snap-gene-0.7, maker-scaffold05342-augustus-gene-0.13, g32746, maker-scaffold02770-snap-gene-0.24, maker-scaffold07346-snap-gene-0.18, g30390, maker-scaffold06240-snap-gene-0.9, g46361, maker-scaffold04340-augustus-gene-0.8, g52958, g26477, snap_masked-scaffold06797-abinit-gene-0.8, g15216, maker-scaffold08278-snap-gene-0.15, g59094, g17083,
g72680, maker-scaffold39913-augustus-gene-0.2, augustus_masked-scaffold02288-abinit-gene-0.9, augustus_masked-scaffold01696-abinit-gene-0.10, maker-scaffold01345-snap-gene-0.42, augustus_masked-scaffold15371-abinit-gene-0.0, g54441, maker-scaffold01885-snap-gene-0.40, g36913, g55063, g65816, g56729, maker-scaffold00479-augustus-gene-0.31, maker-scaffold00777-augustus-gene-0.38, maker-scaffold02557-snap-gene-0.14, g65417, augustus_masked-scaffold08857-abinit-gene-0.6, g50385, maker-scaffold12465-snap-gene-0.6, g1990, augustus_masked-scaffold28110-abinit-gene-0.0, g62427, g38053, maker-scaffold03323-augustus-gene-0.20, g14666,
g9953, maker-scaffold19225-snap-gene-0.7, maker-scaffold06679-augustus-gene-0.17, maker-scaffold00922-snap-gene-0.47, g70433, maker-scaffold01606-augustus-gene-0.28, augustus_masked-scaffold14910-abinit-gene-0.1, g26427, g60503, augustus_masked-scaffold00840-abinit-gene-0.2, g16619, g34137, g6414, augustus_masked-scaffold08696-abinit-gene-0.4, g30554, maker-scaffold01190-snap-gene-0.34, g71960, g79461, augustus_masked-scaffold07992-abinit-gene-0.7, maker-scaffold11283-snap-gene-0.13, g47068, maker-scaffold01926-snap-gene-0.30, g69174, g33617, g23916,
g57584, g23732, g54513, g6833, g8901, g63336, maker-scaffold00052-snap-gene-1.64, g9306, g52782, maker-scaffold20298-augustus-gene-0.4, g76734, g23648, g47247, g12089, maker-scaffold10989-snap-gene-0.5, maker-scaffold00620-snap-gene-0.46, maker-scaffold22764-augustus-gene-0.4, g61655, g41452, g53985, g68975, g35584, g67594, g65546, g40093,
g12991, g69645, g42721, g7145, maker-scaffold01436-snap-gene-0.32, g15976, maker-scaffold02326-snap-gene-0.22, maker-scaffold08388-snap-gene-0.13, maker-scaffold00346-snap-gene-0.52, maker-scaffold05200-augustus-gene-0.12, snap_masked-scaffold02286-abinit-gene-0.13, augustus_masked-scaffold05264-abinit-gene-0.1, augustus_masked-scaffold00065-abinit-gene-0.8, g33451, g45609, maker-scaffold34425-snap-gene-0.2, g54151, maker-scaffold02930-snap-gene-0.13, g22354, g47341, g26758, maker-scaffold00709-augustus-gene-0.39, g39910, g24151, g27540,
maker-scaffold13522-snap-gene-0.4, maker-scaffold07872-augustus-gene-0.12, maker-scaffold13632-augustus-gene-0.2, g79176, maker-scaffold18474-augustus-gene-0.2, g47644, maker-scaffold00550-snap-gene-0.38, maker-scaffold10475-augustus-gene-0.3, g60480, maker-scaffold00119-snap-gene-1.35, g34859, g5600, augustus_masked-scaffold29651-abinit-gene-0.0, augustus_masked-scaffold13160-abinit-gene-0.0, augustus_masked-scaffold01560-abinit-gene-0.6, augustus_masked-scaffold21996-abinit-gene-0.1, g39244, g24630, g21204, maker-scaffold01330-snap-gene-0.38, g33934, maker-scaffold11100-augustus-gene-0.9, g66080, g71470, maker-scaffold04418-augustus-gene-0.7,
augustus_masked-scaffold11980-abinit-gene-0.1, g22223, g32551, g924, augustus_masked-scaffold20927-abinit-gene-0.0, augustus_masked-scaffold02635-abinit-gene-0.0, g32568, g30046, g13933, g10503, g65202, g50666, maker-scaffold00557-augustus-gene-0.20, g52557, g30807, g28003, g27614, maker-scaffold09215-snap-gene-0.20, g14347, augustus_masked-scaffold00387-abinit-gene-1.0, g20395, g51853, g12385, g71385, g58119,
maker-scaffold13384-augustus-gene-0.12, g47716, maker-scaffold06276-augustus-gene-0.9, snap_masked-scaffold01074-abinit-gene-0.20, g26875, g56426, g11854, maker-scaffold08342-snap-gene-0.3, g52330, g20961, g18331, g59348, g71339, g30746, g5720, g37743, g31790, g18468, g15951, g21504, maker-scaffold03073-augustus-gene-0.17, g42781, g18203, g36710, g4547,
g55536, g21188, g59807, g4743, snap_masked-scaffold02737-abinit-gene-0.15, maker-scaffold00806-snap-gene-0.58, maker-scaffold07772-augustus-gene-0.7, g45149, augustus_masked-scaffold05253-abinit-gene-0.5, augustus_masked-scaffold01782-abinit-gene-0.4, g37166, maker-scaffold01929-augustus-gene-0.26, maker-scaffold21893-augustus-gene-0.5, g24330, augustus_masked-scaffold13333-abinit-gene-0.1, maker-scaffold02933-augustus-gene-0.13, g39542, g33331, g25070, g67468, g30338, g66326, g16333, g30973, g47104,
maker-scaffold02306-snap-gene-0.25, maker-scaffold00098-augustus-gene-1.27, g18074, augustus_masked-scaffold20934-abinit-gene-0.1, g39092, maker-scaffold21473-snap-gene-0.4, g7921, g45429, g22040, g61287, g34597, g61983, g69978, g57206, g69762, g59680, maker-scaffold16065-augustus-gene-0.4, g49152, augustus_masked-scaffold09885-abinit-gene-0.1, g41134, g38561, augustus_masked-scaffold06471-abinit-gene-0.5, augustus_masked-scaffold18273-abinit-gene-0.0, g6790, g14941,
augustus_masked-scaffold08507-abinit-gene-0.0, g16065, g3307, g40525, g1752, g57962, g48941, g16635, g43767, g19830, g4114, g17079, augustus_masked-scaffold22926-abinit-gene-0.2, maker-scaffold23652-augustus-gene-0.4, g57441, g47792, g20833, g50580, maker-scaffold00004-snap-gene-1.39, g13790, g11303, augustus_masked-scaffold08729-abinit-gene-0.3, g59378, g24381, g48963,
maker-scaffold28396-snap-gene-0.2, g52847, g53376, g12816, g9631, g46475, augustus_masked-scaffold10115-abinit-gene-0.0, augustus_masked-scaffold00807-abinit-gene-0.2, g38586, maker-scaffold00883-augustus-gene-0.26, maker-scaffold10184-snap-gene-0.10, g71278, augustus_masked-scaffold06301-abinit-gene-0.2, g60286, g44905, maker-scaffold14402-augustus-gene-0.4, augustus_masked-scaffold00763-abinit-gene-0.13, augustus_masked-scaffold00051-abinit-gene-1.0, g66707, g45608, g65035, g18656, g39163, g55197, g43724,
maker-scaffold11280-snap-gene-0.7, maker-scaffold22800-snap-gene-0.6, maker-scaffold01431-augustus-gene-0.23, g13328, g69716, g11812, g37595, g79043, augustus_masked-scaffold20787-abinit-gene-0.1, g25871, g43788, g20356, g58587, g53130, maker-scaffold04271-augustus-gene-0.28, g29064, maker-scaffold00094-augustus-gene-0.24, g64875, maker-scaffold00268-snap-gene-0.40, maker-scaffold00214-augustus-gene-1.29, snap_masked-scaffold09113-abinit-gene-0.1, maker-scaffold00109-augustus-gene-0.35, maker-scaffold18909-snap-gene-0.1, maker-scaffold06036-augustus-gene-0.10, g10755,
g15565, augustus_masked-scaffold10479-abinit-gene-0.1, g33569, g30290, maker-scaffold00850-augustus-gene-0.44, maker-scaffold09083-snap-gene-0.13, augustus_masked-scaffold08306-abinit-gene-0.0, g60112, augustus_masked-scaffold03445-abinit-gene-0.7, g4345, augustus_masked-scaffold13254-abinit-gene-0.0, g8355, maker-scaffold02062-augustus-gene-0.31, g62753, g33450, g1485, augustus_masked-scaffold12193-abinit-gene-0.1, g7527, g66379, g3960, g12825, g42244, maker-scaffold37392-augustus-gene-0.2, maker-scaffold14636-augustus-gene-0.6, snap_masked-scaffold06475-abinit-gene-0.5,
maker-scaffold04349-augustus-gene-0.8, g28299, g49639, g29693, g61535, g71992, maker-scaffold01884-snap-gene-0.32, maker-scaffold00573-augustus-gene-0.32, augustus_masked-scaffold00147-abinit-gene-1.5, augustus_masked-scaffold36019-abinit-gene-0.0, augustus_masked-scaffold14194-abinit-gene-0.0, maker-scaffold07609-augustus-gene-0.7, maker-scaffold01939-augustus-gene-0.22, maker-scaffold09667-augustus-gene-0.8, snap_masked-scaffold12650-abinit-gene-0.2, augustus_masked-scaffold31407-abinit-gene-0.0, g18008, g26886, maker-scaffold00391-augustus-gene-0.43, g69366, g29336, g14896, maker-scaffold06955-snap-gene-0.12, g48401, g75695,
g47207, maker-scaffold01480-augustus-gene-0.35, g74092, g11711, augustus_masked-scaffold13677-abinit-gene-0.0, maker-scaffold00717-augustus-gene-0.36, g54540, maker-scaffold03372-augustus-gene-0.28, g71330, g53711, g51087, augustus_masked-scaffold02824-abinit-gene-0.6, maker-scaffold10344-augustus-gene-0.7, g21027, maker-scaffold02224-augustus-gene-0.21, g23720, maker-scaffold02661-snap-gene-0.22, g39737, g9248, augustus_masked-scaffold07365-abinit-gene-0.0, maker-scaffold18863-augustus-gene-0.3, maker-scaffold23648-snap-gene-0.4, g45106, g33188, g4820,
maker-scaffold18795-snap-gene-0.3, snap_masked-scaffold02234-abinit-gene-0.21, g24911, augustus_masked-scaffold07093-abinit-gene-0.3, snap_masked-scaffold12904-abinit-gene-0.2, snap_masked-scaffold17089-abinit-gene-0.2, augustus_masked-scaffold04809-abinit-gene-0.4, g23288, g70613, g40842, g68728, augustus_masked-scaffold09807-abinit-gene-0.0, maker-scaffold00713-augustus-gene-0.38, augustus_masked-scaffold02691-abinit-gene-0.6, g57837, g37376, maker-scaffold12407-snap-gene-0.8, maker-scaffold01466-snap-gene-0.33, maker-scaffold00760-snap-gene-0.46, g76126, maker-scaffold03849-augustus-gene-0.22, maker-scaffold01264-augustus-gene-0.52, maker-scaffold10313-augustus-gene-0.4, maker-scaffold03460-augustus-gene-0.23, g11759,
g47243, g19674, g7033, g21594, maker-scaffold07911-snap-gene-0.17, g79, g20058, maker-scaffold08037-augustus-gene-0.8, g60040, maker-scaffold10530-snap-gene-0.6, maker-scaffold01495-augustus-gene-0.34, g103, g1893, snap_masked-scaffold09345-abinit-gene-0.6, g50798, g10214, maker-scaffold13984-snap-gene-0.7, g15033, maker-scaffold00936-snap-gene-0.42, maker-scaffold16544-snap-gene-0.3, maker-scaffold04747-snap-gene-0.17, snap_masked-scaffold02618-abinit-gene-0.31, g39698, g61989, g38826,
g6639, g60258, maker-scaffold12146-augustus-gene-0.4, snap_masked-scaffold17622-abinit-gene-0.1, g800, augustus_masked-scaffold01231-abinit-gene-0.4, maker-scaffold03513-snap-gene-0.17, g43992, g58510, maker-scaffold03994-snap-gene-0.21, g16420, maker-scaffold06720-augustus-gene-0.14, g17621, maker-scaffold27543-augustus-gene-0.2, maker-scaffold00218-snap-gene-1.38, g75068, g13663, maker-scaffold08389-snap-gene-0.14, g52901, g61572, maker-scaffold23450-snap-gene-0.3, g50566, g26207, maker-scaffold09168-snap-gene-0.5, g43474,
maker-scaffold11662-snap-gene-0.4, g14135, g55052, maker-scaffold11229-augustus-gene-0.6, augustus_masked-scaffold18168-abinit-gene-0.2, augustus_masked-scaffold15544-abinit-gene-0.1, maker-scaffold09500-augustus-gene-0.8, maker-scaffold01460-snap-gene-0.28, g35408, g10074, augustus_masked-scaffold01831-abinit-gene-0.6, g18905, maker-scaffold03192-augustus-gene-0.29, snap_masked-scaffold00059-abinit-gene-1.19, maker-scaffold11282-snap-gene-0.5, augustus_masked-scaffold05319-abinit-gene-0.2, augustus_masked-scaffold00261-abinit-gene-1.1, maker-scaffold02053-snap-gene-0.41, g3491, maker-scaffold01628-snap-gene-0.30, g5753, maker-scaffold08029-augustus-gene-0.11, maker-scaffold07408-augustus-gene-0.7, maker-scaffold00271-snap-gene-1.21, augustus_masked-scaffold08711-abinit-gene-0.1,
g4799, g8439, augustus_masked-scaffold36386-abinit-gene-0.0, g33949, g58985, maker-scaffold03875-snap-gene-0.16, g46523, maker-scaffold00507-augustus-gene-0.42, g23399, g52054, g73199, maker-scaffold09389-snap-gene-0.7, g17956, g15605, maker-scaffold03078-augustus-gene-0.19, g28238, maker-scaffold16038-snap-gene-0.3, maker-scaffold01368-snap-gene-0.31, maker-scaffold05657-augustus-gene-0.12, g11814, maker-scaffold02235-augustus-gene-0.18, maker-scaffold04230-snap-gene-0.20, maker-scaffold03039-snap-gene-0.31, g33809, g54925,
maker-scaffold08879-snap-gene-0.14, augustus_masked-scaffold31718-abinit-gene-0.0, g6386, g13512, g57869, maker-scaffold11327-snap-gene-0.9, g13191, g53305, g67915, g28666, g5126, augustus_masked-scaffold02034-abinit-gene-0.6, g40424, maker-scaffold17289-augustus-gene-0.3, maker-scaffold08539-snap-gene-0.14, g51295, g35078, augustus_masked-scaffold00275-abinit-gene-1.2, g62940, g12639, maker-scaffold00836-snap-gene-0.30, maker-scaffold01898-snap-gene-0.33, g57614, augustus_masked-scaffold00209-abinit-gene-0.2, g30487,
g59010, maker-scaffold00513-augustus-gene-0.28, g66857, maker-scaffold28959-snap-gene-0.3, g29097, g39486, g28079, g70766, g45160, augustus_masked-scaffold00711-abinit-gene-0.2, g24997, g61627, g34933, g58410, g44167, g15235, augustus_masked-scaffold01949-abinit-gene-0.12, maker-scaffold04773-augustus-gene-0.17, augustus_masked-scaffold16331-abinit-gene-0.1, g54386, maker-scaffold01807-augustus-gene-0.20, g35691, g31631, g38312, g8296,
maker-scaffold32092-augustus-gene-0.2, g8855, g51070, maker-scaffold05841-augustus-gene-0.15, maker-scaffold03945-augustus-gene-0.23, maker-scaffold01768-snap-gene-0.38, maker-scaffold05923-snap-gene-0.19, g69465, g953, g34986, augustus_masked-scaffold02764-abinit-gene-0.1, g15166, maker-scaffold08119-augustus-gene-0.14, g43946, maker-scaffold15636-augustus-gene-0.5, g46042, g41078, maker-scaffold04078-augustus-gene-0.16, g58594, g64605, g8698, g581, g28044, g30181, maker-scaffold05491-snap-gene-0.18,
g34344, maker-scaffold00264-snap-gene-0.36, g55509, g5025, g55416, augustus_masked-scaffold01650-abinit-gene-0.4, g58503, maker-scaffold14867-augustus-gene-0.6, maker-scaffold13778-augustus-gene-0.4, g8364, g9876, g57642, augustus_masked-scaffold05163-abinit-gene-0.2, g1791, g18423, augustus_masked-scaffold08677-abinit-gene-0.4, g33788, g63017, g25214, g33705, g45491, g23736, g29670, maker-scaffold04295-snap-gene-0.19, g38688,
maker-scaffold03477-snap-gene-0.15, augustus_masked-scaffold13929-abinit-gene-0.0, g54124, g61747, g38493, g59293, g39952, maker-scaffold00052-snap-gene-1.60, maker-scaffold03718-snap-gene-0.16, g9038, g20335, maker-scaffold01145-augustus-gene-0.28, g944, g40196, g15536, maker-scaffold03358-snap-gene-0.5, g26000, g34949, maker-scaffold00580-snap-gene-0.33, g34007, g62923, g6978, g32347, g6136, g35289,
augustus_masked-scaffold32577-abinit-gene-0.1, maker-scaffold04467-augustus-gene-0.8, g4389, g31423, snap_masked-scaffold18008-abinit-gene-0.2, augustus_masked-scaffold00085-abinit-gene-0.12, g46376, g28755, maker-scaffold19254-augustus-gene-0.5, g17293, g44077, maker-scaffold01398-snap-gene-0.40, g64133, g28510, augustus_masked-scaffold09136-abinit-gene-0.2, augustus_masked-scaffold16133-abinit-gene-0.0, maker-scaffold03997-augustus-gene-0.24, snap_masked-scaffold18389-abinit-gene-0.1, maker-scaffold00143-augustus-gene-0.31, g55689, g14787, maker-scaffold01085-snap-gene-0.50, maker-scaffold04324-augustus-gene-0.9, g10737, maker-scaffold27394-snap-gene-0.5
